EMBL GEMs Neomegalonema perideroedes DSM 15528: Cell Envelope Biosynthesis
Organism: Neomegalonema perideroedes DSM 15528
112 reactions and 43 genes.
The model file names no subsystems; reactions are grouped by the subsystem or pathway that their identifiers have in BiGG, VMH, KEGG or MetaCyc, so a group may be only a fragment of its pathway.

1. 3-oxoacyl-[acyl-carrier-protein] reductase (n-C4:0), EC 1.1.1.100
   Acetoacetyl-ACP + H+ + Nicotinamide adenine dinucleotide phosphate - reduced ⇌ (3R)-3-Hydroxyacyl-[acyl-carrier protein] + Nicotinamide adenine dinucleotide phosphate  (cytosol)
   Genes: WP_018631633.1 or WP_018632093.1 or WP_018633667.1 or WP_018633854.1 or WP_018634046.1

2. 3-hydroxyacyl-[acyl-carrier-protein] dehydratase (n-C4:0), EC 4.2.1.58
   (3R)-3-Hydroxyacyl-[acyl-carrier protein] → But-2-enoyl-[acyl-carrier protein] + H2O  (cytosol)
   Genes: WP_018632002.1 or WP_018634136.1

3. Enoyl-[acyl-carrier-protein] reductase (NADH) (n-C4:0), EC 2.3.1.-
   But-2-enoyl-[acyl-carrier protein] + H+ + Nicotinamide adenine dinucleotide - reduced → Butyryl-ACP (n-C4:0ACP) + Nicotinamide adenine dinucleotide  (cytosol)
   Genes: WP_018633084.1 or WP_018634138.1

4. 3-oxoacyl-[acyl-carrier-protein] synthase (n-C6:0), EC 2.3.1.86
   Butyryl-ACP (n-C4:0ACP) + H+ + Malonyl-[acyl-carrier protein] → 3-Oxohexanoyl-[acyl-carrier protein] + Acyl carrier protein + CO2  (cytosol)
   Genes: WP_018632091.1 or WP_018632847.1 or WP_018633298.1 or WP_018634137.1

5. 3-oxoacyl-[acyl-carrier-protein] reductase (n-C6:0), EC 2.3.1.86
   3-Oxohexanoyl-[acyl-carrier protein] + H+ + Nicotinamide adenine dinucleotide phosphate - reduced ⇌ (R)-3-Hydroxyhexanoyl-[acyl-carrier protein] + Nicotinamide adenine dinucleotide phosphate  (cytosol)
   Genes: WP_018631633.1 or WP_018632093.1 or WP_018633667.1 or WP_018633854.1 or WP_018634046.1

6. 3-hydroxyacyl-[acyl-carrier-protein] dehydratase (n-C6:0), EC 4.2.1.59
   (R)-3-Hydroxyhexanoyl-[acyl-carrier protein] → H2O + Trans-Hex-2-enoyl-[acyl-carrier protein]  (cytosol)
   Genes: WP_018632002.1 or WP_018634136.1

7. Enoyl-[acyl-carrier-protein] reductase (NADH) (n-C6:0), EC 2.3.1.-
   H+ + Nicotinamide adenine dinucleotide - reduced + Trans-Hex-2-enoyl-[acyl-carrier protein] → Hexanoyl-ACP (n-C6:0ACP) + Nicotinamide adenine dinucleotide  (cytosol)
   Genes: WP_018633084.1 or WP_018634138.1

8. 3-oxoacyl-[acyl-carrier-protein] synthase (n-C8:0), EC 2.3.1.86
   H+ + Hexanoyl-ACP (n-C6:0ACP) + Malonyl-[acyl-carrier protein] → 3-Oxooctanoyl-[acyl-carrier protein] + Acyl carrier protein + CO2  (cytosol)
   Genes: WP_018632091.1 or WP_018632847.1 or WP_018633298.1 or WP_018634137.1

9. 3-oxoacyl-[acyl-carrier-protein] reductase (n-C8:0), EC 2.3.1.86
   3-Oxooctanoyl-[acyl-carrier protein] + H+ + Nicotinamide adenine dinucleotide phosphate - reduced ⇌ (R)-3-Hydroxyoctanoyl-[acyl-carrier protein] + Nicotinamide adenine dinucleotide phosphate  (cytosol)
   Genes: WP_018631633.1 or WP_018632093.1 or WP_018633667.1 or WP_018633854.1 or WP_018634046.1

10. 3-hydroxyacyl-[acyl-carrier-protein] dehydratase (n-C8:0), EC 4.2.1.59
   (R)-3-Hydroxyoctanoyl-[acyl-carrier protein] → H2O + Trans-Oct-2-enoyl-[acyl-carrier protein]  (cytosol)
   Genes: WP_018632002.1 or WP_018634136.1

11. Enoyl-[acyl-carrier-protein] reductase (NADH) (n-C8:0), EC 2.3.1.-
   H+ + Nicotinamide adenine dinucleotide - reduced + Trans-Oct-2-enoyl-[acyl-carrier protein] → Nicotinamide adenine dinucleotide + Octanoyl-ACP (n-C8:0ACP)  (cytosol)
   Genes: WP_018633084.1 or WP_018634138.1

12. 3-oxoacyl-[acyl-carrier-protein] synthase (n-C10:0), EC 2.3.1.86
   H+ + Malonyl-[acyl-carrier protein] + Octanoyl-ACP (n-C8:0ACP) → 3-Oxodecanoyl-[acyl-carrier protein] + Acyl carrier protein + CO2  (cytosol)
   Genes: WP_018632091.1 or WP_018632847.1 or WP_018633298.1 or WP_018634137.1

13. 3-oxoacyl-[acyl-carrier-protein] reductase (n-C10:0), EC 2.3.1.86
   3-Oxodecanoyl-[acyl-carrier protein] + H+ + Nicotinamide adenine dinucleotide phosphate - reduced ⇌ (R)-3-Hydroxydecanoyl-[acyl-carrier protein] + Nicotinamide adenine dinucleotide phosphate  (cytosol)
   Genes: WP_018631633.1 or WP_018632093.1 or WP_018633667.1 or WP_018633854.1 or WP_018634046.1

14. 3-hydroxyacyl-[acyl-carrier-protein] dehydratase (n-C10:0), EC 4.2.1.59
   (R)-3-Hydroxydecanoyl-[acyl-carrier protein] → H2O + Trans-Dec-2-enoyl-[acyl-carrier protein]  (cytosol)
   Genes: WP_018632002.1 or WP_018634136.1

15. Enoyl-[acyl-carrier-protein] reductase (NADH) (n-C10:0), EC 2.3.1.-
   H+ + Nicotinamide adenine dinucleotide - reduced + Trans-Dec-2-enoyl-[acyl-carrier protein] → Decanoyl-ACP (n-C10:0ACP) + Nicotinamide adenine dinucleotide  (cytosol)
   Genes: WP_018633084.1 or WP_018634138.1

16. 3-oxoacyl-[acyl-carrier-protein] synthase (n-C12:0), EC 2.3.1.86
   Decanoyl-ACP (n-C10:0ACP) + H+ + Malonyl-[acyl-carrier protein] → 3-Oxododecanoyl-[acyl-carrier protein] + Acyl carrier protein + CO2  (cytosol)
   Genes: WP_018632091.1 or WP_018632847.1 or WP_018633298.1 or WP_018634137.1

17. 3-oxoacyl-[acyl-carrier-protein] reductase (n-C12:0), EC 2.3.1.86
   3-Oxododecanoyl-[acyl-carrier protein] + H+ + Nicotinamide adenine dinucleotide phosphate - reduced ⇌ (R)-3-Hydroxydodecanoyl-[acyl-carrier protein] + Nicotinamide adenine dinucleotide phosphate  (cytosol)
   Genes: WP_018631633.1 or WP_018632093.1 or WP_018633667.1 or WP_018633854.1 or WP_018634046.1

18. 3-hydroxyacyl-[acyl-carrier-protein] dehydratase (n-C12:0), EC 4.2.1.59
   (R)-3-Hydroxydodecanoyl-[acyl-carrier protein] → H2O + Trans-Dodec-2-enoyl-[acyl-carrier protein]  (cytosol)
   Genes: WP_018632002.1 or WP_018634136.1

19. Enoyl-[acyl-carrier-protein] reductase (NADH) (n-C12:0), EC 2.3.1.-
   H+ + Nicotinamide adenine dinucleotide - reduced + Trans-Dodec-2-enoyl-[acyl-carrier protein] → Dodecanoyl-ACP (n-C12:0ACP) + Nicotinamide adenine dinucleotide  (cytosol)
   Genes: WP_018633084.1 or WP_018634138.1

20. 3-oxoacyl-[acyl-carrier-protein] synthase (n-C14:0), EC 2.3.1.86
   Dodecanoyl-ACP (n-C12:0ACP) + H+ + Malonyl-[acyl-carrier protein] → 3-Oxotetradecanoyl-[acyl-carrier protein] + Acyl carrier protein + CO2  (cytosol)
   Genes: WP_018632091.1 or WP_018632847.1 or WP_018633298.1 or WP_018634137.1

21. 3-oxoacyl-[acyl-carrier-protein] reductase (n-C14:0), EC 2.3.1.86
   3-Oxotetradecanoyl-[acyl-carrier protein] + H+ + Nicotinamide adenine dinucleotide phosphate - reduced ⇌ (R)-3-Hydroxytetradecanoyl-[acyl-carrier protein] + Nicotinamide adenine dinucleotide phosphate  (cytosol)
   Genes: WP_018631633.1 or WP_018632093.1 or WP_018633667.1 or WP_018633854.1 or WP_018634046.1

22. 3-hydroxyacyl-[acyl-carrier-protein] dehydratase (n-C14:0), EC 4.2.1.59
   (R)-3-Hydroxytetradecanoyl-[acyl-carrier protein] → H2O + Trans-Tetradec-2-enoyl-[acyl-carrier protein]  (cytosol)
   Genes: WP_018632002.1 or WP_018634136.1

23. Enoyl-[acyl-carrier-protein] reductase (NADH) (n-C14:0), EC 2.3.1.-
   H+ + Nicotinamide adenine dinucleotide - reduced + Trans-Tetradec-2-enoyl-[acyl-carrier protein] → Myristoyl-ACP (n-C14:0ACP) + Nicotinamide adenine dinucleotide  (cytosol)
   Genes: WP_018633084.1 or WP_018634138.1

24. 3-oxoacyl-[acyl-carrier-protein] synthase (n-C16:0), EC 2.3.1.86
   H+ + Malonyl-[acyl-carrier protein] + Myristoyl-ACP (n-C14:0ACP) → 3-Oxohexadecanoyl-[acyl-carrier protein] + Acyl carrier protein + CO2  (cytosol)
   Genes: WP_018632091.1 or WP_018632847.1 or WP_018633298.1 or WP_018634137.1

25. 3-oxoacyl-[acyl-carrier-protein] reductase (n-C16:0), EC 2.3.1.86
   3-Oxohexadecanoyl-[acyl-carrier protein] + H+ + Nicotinamide adenine dinucleotide phosphate - reduced ⇌ R-3-hydroxypalmitoyl-[acyl-carrier protein] + Nicotinamide adenine dinucleotide phosphate  (cytosol)
   Genes: WP_018631633.1 or WP_018632093.1 or WP_018633667.1 or WP_018633854.1 or WP_018634046.1

26. 3-hydroxyacyl-[acyl-carrier-protein] dehydratase (n-C16:0), EC 4.2.1.59
   R-3-hydroxypalmitoyl-[acyl-carrier protein] → H2O + Trans-Hexadec-2-enoyl-[acyl-carrier protein]  (cytosol)
   Genes: WP_018632002.1 or WP_018634136.1

27. Enoyl-[acyl-carrier-protein] reductase (NADH) (n-C16:0), EC 1.3.1.9
   H+ + Nicotinamide adenine dinucleotide - reduced + Trans-Hexadec-2-enoyl-[acyl-carrier protein] → Nicotinamide adenine dinucleotide + Palmitoyl-ACP (n-C16:0ACP)  (cytosol)
   Genes: WP_018633084.1 or WP_018634138.1

28. 3-oxoacyl-[acyl-carrier-protein] synthase (n-C18:0), EC 2.3.1.41
   H+ + Malonyl-[acyl-carrier protein] + Palmitoyl-ACP (n-C16:0ACP) → 3-Oxooctadecanoyl-[acyl-carrier protein] + Acyl carrier protein + CO2  (cytosol)
   Genes: WP_018632091.1 or WP_018632847.1 or WP_018633298.1 or WP_018634137.1

29. 3-oxoacyl-[acyl-carrier-protein] reductase (n-C18:0), EC 1.1.1.100
   3-Oxooctadecanoyl-[acyl-carrier protein] + H+ + Nicotinamide adenine dinucleotide phosphate - reduced ⇌ (R)-3-Hydroxyoctadecanoyl-[acyl-carrier protein] + Nicotinamide adenine dinucleotide phosphate  (cytosol)
   Genes: WP_018631633.1 or WP_018632093.1 or WP_018633667.1 or WP_018633854.1 or WP_018634046.1

30. 3-hydroxyacyl-[acyl-carrier-protein] dehydratase (n-C18:0), EC 4.2.1.61
   (R)-3-Hydroxyoctadecanoyl-[acyl-carrier protein] → H2O + Trans-octadec-2-enoyl-[acyl-carrier protein]  (cytosol)
   Genes: WP_018632002.1 or WP_018634136.1

31. Enoyl-[acyl-carrier-protein] reductase (NADH) (n-C18:0), EC 1.3.1.9
   H+ + Nicotinamide adenine dinucleotide - reduced + Trans-octadec-2-enoyl-[acyl-carrier protein] → Nicotinamide adenine dinucleotide + Octadecanoyl-ACP (n-C18:0ACP)  (cytosol)
   Genes: WP_018633084.1 or WP_018634138.1

32. Enoyl-[acyl-carrier-protein] reductase (NADPH) (n-C18:0), EC 1.3.1.10
   H+ + Nicotinamide adenine dinucleotide phosphate - reduced + Trans-octadec-2-enoyl-[acyl-carrier protein] → Nicotinamide adenine dinucleotide phosphate + Octadecanoyl-ACP (n-C18:0ACP)  (cytosol)
   Genes: WP_018633084.1 or WP_018634138.1

33. Acyl-[acyl-carrier-protein] synthetase (n-C14:0), EC 6.2.1.20
   Acyl carrier protein + ATP + Tetradecanoate (n-C14:0) → AMP + Myristoyl-ACP (n-C14:0ACP) + Diphosphate  (cytosol)
   Genes: WP_018632030.1

34. Acyl-[acyl-carrier-protein] synthetase  (n-C14:1), EC 6.2.1.20
   Acyl carrier protein + ATP + Tetradecenoate (n-C14:1) → AMP + Diphosphate + Cis-tetradec-7-enoyl-[acyl-carrier protein] (n-C14:1)  (cytosol)
   Genes: WP_018632030.1

35. 3-oxoacyl-[acyl-carrier-protein] synthase (n-C16:1), EC 2.3.1.41
   H+ + Malonyl-[acyl-carrier protein] + Cis-tetradec-7-enoyl-[acyl-carrier protein] (n-C14:1) → 3-oxo-cis-palm-9-eoyl-[acyl-carrier protein] + Acyl carrier protein + CO2  (cytosol)
   Genes: WP_018632091.1 or WP_018632847.1 or WP_018633298.1 or WP_018634137.1

36. 3-oxoacyl-[acyl-carrier-protein] reductase (n-C16:1), EC 1.1.1.100
   3-oxo-cis-palm-9-eoyl-[acyl-carrier protein] + H+ + Nicotinamide adenine dinucleotide phosphate - reduced → (R)-3-hydroxy-cis-palm-9-eoyl-[acyl-carrier protein] + Nicotinamide adenine dinucleotide phosphate  (cytosol)
   Genes: WP_018631633.1 or WP_018632093.1 or WP_018633667.1 or WP_018633854.1 or WP_018634046.1

37. 3-hydroxyacyl-[acyl-carrier-protein] dehydratase (n-C16:1), EC 4.2.1.61
   (R)-3-hydroxy-cis-palm-9-eoyl-[acyl-carrier protein] → H2O + Trans-3-cis-9-palmitoleoyl-[acyl-carrier protein]  (cytosol)
   Genes: WP_018632002.1 or WP_018634136.1

38. Enoyl-[acyl-carrier-protein] reductase (NADH) (n-C16:1), EC 1.3.1.9
   H+ + Nicotinamide adenine dinucleotide - reduced + Trans-3-cis-9-palmitoleoyl-[acyl-carrier protein] → Cis-hexadec-9-enoyl-[acyl-carrier protein] (n-C16:1) + Nicotinamide adenine dinucleotide  (cytosol)
   Genes: WP_018633084.1 or WP_018634138.1

39. 3-oxoacyl-[acyl-carrier-protein] synthase (n-C18:1), EC 2.3.1.179
   H+ + Cis-hexadec-9-enoyl-[acyl-carrier protein] (n-C16:1) + Malonyl-[acyl-carrier protein] → 3-oxo-cis-vacc-11-enoyl-[acyl-carrier protein] + Acyl carrier protein + CO2  (cytosol)
   Genes: WP_018632091.1 or WP_018632847.1 or WP_018633298.1 or WP_018634137.1

40. 3-oxoacyl-[acyl-carrier-protein] reductase (n-C18:1), EC 1.1.1.100
   3-oxo-cis-vacc-11-enoyl-[acyl-carrier protein] + H+ + Nicotinamide adenine dinucleotide phosphate - reduced → (R)-3-hydroxy-cis-vacc-11-enoyl-[acyl-carrier protein] + Nicotinamide adenine dinucleotide phosphate  (cytosol)
   Genes: WP_018631633.1 or WP_018632093.1 or WP_018633667.1 or WP_018633854.1 or WP_018634046.1

41. 3-hydroxyacyl-[acyl-carrier-protein] dehydratase (n-C18:1), EC 4.2.1.61
   (R)-3-hydroxy-cis-vacc-11-enoyl-[acyl-carrier protein] → H2O + Trans-3-cis-11-vacceoyl-[acyl-carrier protein]  (cytosol)
   Genes: WP_018632002.1 or WP_018634136.1

42. Enoyl-[acyl-carrier-protein] reductase (NADH) (n-C18:1), EC 1.3.1.9
   H+ + Nicotinamide adenine dinucleotide - reduced + Trans-3-cis-11-vacceoyl-[acyl-carrier protein] → Nicotinamide adenine dinucleotide + Cis-octadec-11-enoyl-[acyl-carrier protein] (n-C18:1)  (cytosol)
   Genes: WP_018633084.1 or WP_018634138.1

43. Enoyl-[acyl-carrier-protein] reductase (NADPH) (n-C18:1), EC 1.3.1.10
   H+ + Nicotinamide adenine dinucleotide phosphate - reduced + Trans-3-cis-11-vacceoyl-[acyl-carrier protein] → Nicotinamide adenine dinucleotide phosphate + Cis-octadec-11-enoyl-[acyl-carrier protein] (n-C18:1)  (cytosol)
   Genes: WP_018633084.1 or WP_018634138.1

44. Acyl-[acyl-carrier-protein] synthetase  (n-C16:0), EC 6.2.1.20
   Acyl carrier protein + ATP + Hexadecanoate (n-C16:0) → AMP + Palmitoyl-ACP (n-C16:0ACP) + Diphosphate  (cytosol)
   Genes: WP_018632030.1

45. Acyl-[acyl-carrier-protein] synthetase  (n-C16:1)
   Acyl carrier protein + ATP + Hexadecenoate (n-C16:1) → AMP + Cis-hexadec-9-enoyl-[acyl-carrier protein] (n-C16:1) + Diphosphate  (cytosol)
   Genes: WP_018632030.1

46. Acyl-[acyl-carrier-protein] synthetase  (n-C18:1)
   Acyl carrier protein + ATP + Octadecenoate (n-C18:1) → AMP + Cis-octadec-11-enoyl-[acyl-carrier protein] (n-C18:1) + Diphosphate  (cytosol)
   Genes: WP_018632030.1

47. Acyl-[acyl-carrier-protein] synthetase  (n-C18:0), EC 6.2.1.20
   Acyl carrier protein + ATP + Octadecanoate (n-C18:0) → AMP + Octadecanoyl-ACP (n-C18:0ACP) + Diphosphate  (cytosol)
   Genes: WP_018632030.1

48. Acyl-[acyl-carrier-protein] synthetase  (n-C12:0), EC 6.2.1.
   Acyl carrier protein + ATP + Dodecanoate (n-C12:0) → AMP + Dodecanoyl-ACP (n-C12:0ACP) + Diphosphate  (cytosol)
   Genes: WP_018632030.1

49. Acyl-[acyl-carrier-protein] synthetase  (n-C8:0), EC 6.2.1.
   Acyl carrier protein + ATP + Octanoate (n-C8:0) → AMP + Octanoyl-ACP (n-C8:0ACP) + Diphosphate  (cytosol)
   Genes: WP_018632030.1

50. Enoyl-[acyl-carrier-protein] reductase (NADPH) (n-C16:1), EC 1.3.1.10
   H+ + Nicotinamide adenine dinucleotide phosphate - reduced + Trans-3-cis-9-palmitoleoyl-[acyl-carrier protein] → Cis-hexadec-9-enoyl-[acyl-carrier protein] (n-C16:1) + Nicotinamide adenine dinucleotide phosphate  (cytosol)
   Genes: WP_018633084.1 or WP_018634138.1

51. Enoyl-[acyl-carrier-protein] reductase (NADPH) (n-C16:0), EC 1.3.1.10
   H+ + Nicotinamide adenine dinucleotide phosphate - reduced + Trans-Hexadec-2-enoyl-[acyl-carrier protein] → Nicotinamide adenine dinucleotide phosphate + Palmitoyl-ACP (n-C16:0ACP)  (cytosol)
   Genes: WP_018633084.1 or WP_018634138.1

52. Enoyl-[acyl-carrier-protein] reductase (NADPH) (n-C14:0), EC 2.3.1.86
   H+ + Nicotinamide adenine dinucleotide phosphate - reduced + Trans-Tetradec-2-enoyl-[acyl-carrier protein] → Myristoyl-ACP (n-C14:0ACP) + Nicotinamide adenine dinucleotide phosphate  (cytosol)
   Genes: WP_018633084.1 or WP_018634138.1

53. Enoyl-[acyl-carrier-protein] reductase (NADPH) (n-C12:0), EC 2.3.1.86
   H+ + Nicotinamide adenine dinucleotide phosphate - reduced + Trans-Dodec-2-enoyl-[acyl-carrier protein] → Dodecanoyl-ACP (n-C12:0ACP) + Nicotinamide adenine dinucleotide phosphate  (cytosol)
   Genes: WP_018633084.1 or WP_018634138.1

54. Enoyl-[acyl-carrier-protein] reductase (NADPH) (n-C10:0), EC 2.3.1.86
   H+ + Nicotinamide adenine dinucleotide phosphate - reduced + Trans-Dec-2-enoyl-[acyl-carrier protein] → Decanoyl-ACP (n-C10:0ACP) + Nicotinamide adenine dinucleotide phosphate  (cytosol)
   Genes: WP_018633084.1 or WP_018634138.1

55. Trans-2-decenoyl-ACP isomerase
   Trans-Dec-2-enoyl-[acyl-carrier protein] ⇌ Cis-dec-3-enoyl-[acyl-carrier protein] (n-C10:1)  (cytosol)
   Genes: WP_018632002.1 or WP_018634136.1

56. 3-oxoacyl-[acyl-carrier-protein] synthase (n-C12:1), EC 2.3.1.41
   Cis-dec-3-enoyl-[acyl-carrier protein] (n-C10:1) + H+ + Malonyl-[acyl-carrier protein] → 3-oxo-cis-dodec-5-enoyl-[acyl-carrier protein] + Acyl carrier protein + CO2  (cytosol)
   Genes: WP_018632091.1 or WP_018632847.1 or WP_018633298.1 or WP_018634137.1

57. 3-oxoacyl-[acyl-carrier-protein] reductase (n-C12:1), EC 1.1.1.100
   3-oxo-cis-dodec-5-enoyl-[acyl-carrier protein] + H+ + Nicotinamide adenine dinucleotide phosphate - reduced → (R)-3-hydroxy-cis-dodec-5-enoyl-[acyl-carrier protein] + Nicotinamide adenine dinucleotide phosphate  (cytosol)
   Genes: WP_018631633.1 or WP_018632093.1 or WP_018633667.1 or WP_018633854.1 or WP_018634046.1

58. 3-hydroxyacyl-[acyl-carrier-protein] dehydratase (n-C12:1), EC 4.2.1.61
   (R)-3-hydroxy-cis-dodec-5-enoyl-[acyl-carrier protein] → H2O + Trans-3-cis-5-dodecenoyl-[acyl-carrier protein]  (cytosol)
   Genes: WP_018632002.1 or WP_018634136.1

59. Enoyl-[acyl-carrier-protein] reductase (NADH) (n-C12:1), EC 1.3.1.9
   H+ + Nicotinamide adenine dinucleotide - reduced + Trans-3-cis-5-dodecenoyl-[acyl-carrier protein] → Cis-dodec-5-enoyl-[acyl-carrier protein] (n-C12:1) + Nicotinamide adenine dinucleotide  (cytosol)
   Genes: WP_018633084.1 or WP_018634138.1

60. 3-oxoacyl-[acyl-carrier-protein] synthase (n-C14:1), EC 2.3.1.41
   Cis-dodec-5-enoyl-[acyl-carrier protein] (n-C12:1) + H+ + Malonyl-[acyl-carrier protein] → 3-oxo-cis-myristol-7-eoyl-[acyl-carrier protein] + Acyl carrier protein + CO2  (cytosol)
   Genes: WP_018632091.1 or WP_018632847.1 or WP_018633298.1 or WP_018634137.1

61. 3-oxoacyl-[acyl-carrier-protein] reductase (n-C14:1), EC 1.1.1.100
   3-oxo-cis-myristol-7-eoyl-[acyl-carrier protein] + H+ + Nicotinamide adenine dinucleotide phosphate - reduced → (R)-3-hydroxy-cis-myristol-7-eoyl-[acyl-carrier protein] + Nicotinamide adenine dinucleotide phosphate  (cytosol)
   Genes: WP_018631633.1 or WP_018632093.1 or WP_018633667.1 or WP_018633854.1 or WP_018634046.1

62. 3-hydroxyacyl-[acyl-carrier-protein] dehydratase (n-C14:1), EC 4.2.1.61
   (R)-3-hydroxy-cis-myristol-7-eoyl-[acyl-carrier protein] → H2O + Trans-3-cis-7-myristoleoyl-[acyl-carrier protein]  (cytosol)
   Genes: WP_018632002.1 or WP_018634136.1

63. Enoyl-[acyl-carrier-protein] reductase (NADH) (n-C14:1), EC 1.3.1.9
   H+ + Nicotinamide adenine dinucleotide - reduced + Trans-3-cis-7-myristoleoyl-[acyl-carrier protein] → Nicotinamide adenine dinucleotide + Cis-tetradec-7-enoyl-[acyl-carrier protein] (n-C14:1)  (cytosol)
   Genes: WP_018633084.1 or WP_018634138.1

64. Enoyl-[acyl-carrier-protein] reductase (NADPH) (n-C14:1), EC 1.3.1.10
   H+ + Nicotinamide adenine dinucleotide phosphate - reduced + Trans-3-cis-7-myristoleoyl-[acyl-carrier protein] → Nicotinamide adenine dinucleotide phosphate + Cis-tetradec-7-enoyl-[acyl-carrier protein] (n-C14:1)  (cytosol)
   Genes: WP_018633084.1 or WP_018634138.1

65. Enoyl-[acyl-carrier-protein] reductase (NADPH) (n-C12:1), EC 1.3.1.10
   H+ + Nicotinamide adenine dinucleotide phosphate - reduced + Trans-3-cis-5-dodecenoyl-[acyl-carrier protein] → Cis-dodec-5-enoyl-[acyl-carrier protein] (n-C12:1) + Nicotinamide adenine dinucleotide phosphate  (cytosol)
   Genes: WP_018633084.1 or WP_018634138.1

66. Enoyl-[acyl-carrier-protein] reductase (NADPH) (n-C8:0), EC 2.3.1.86
   H+ + Nicotinamide adenine dinucleotide phosphate - reduced + Trans-Oct-2-enoyl-[acyl-carrier protein] → Nicotinamide adenine dinucleotide phosphate + Octanoyl-ACP (n-C8:0ACP)  (cytosol)
   Genes: WP_018633084.1 or WP_018634138.1

67. Enoyl-[acyl-carrier-protein] reductase (NADPH) (n-C6:0), EC 2.3.1.86
   H+ + Nicotinamide adenine dinucleotide phosphate - reduced + Trans-Hex-2-enoyl-[acyl-carrier protein] → Hexanoyl-ACP (n-C6:0ACP) + Nicotinamide adenine dinucleotide phosphate  (cytosol)
   Genes: WP_018633084.1 or WP_018634138.1

68. Enoyl-[acyl-carrier-protein] reductase (NADPH) (n-C4:0), EC 2.3.1.86
   But-2-enoyl-[acyl-carrier protein] + H+ + Nicotinamide adenine dinucleotide phosphate - reduced → Butyryl-ACP (n-C4:0ACP) + Nicotinamide adenine dinucleotide phosphate  (cytosol)
   Genes: WP_018633084.1 or WP_018634138.1

69. D-alanine-D-alanine ligase (reversible), EC 6.3.2.4
   2 D-Alanine + ATP ⇌ ADP + D-Alanyl-D-alanine + H+ + Phosphate  (cytosol)
   Genes: WP_018632675.1

70. UDP-N-acetylmuramoyl-L-alanyl-D-glutamyl-meso-2,6-diaminopimeloyl-D-alanyl-D-alanine synthetase, EC 6.3.2.10
   D-Alanyl-D-alanine + ATP + UDP-N-acetylmuramoyl-L-alanyl-D-gamma-glutamyl-meso-2,6-diaminopimelate → ADP + H+ + Phosphate + UDP-N-acetylmuramoyl-L-alanyl-D-glutamyl-meso-2,6-diaminopimeloyl-D-alanyl-D-alanine  (cytosol)
   Genes: WP_026310157.1

71. Phospho-N-acetylmuramoyl-pentapeptide-transferase (meso-2,6-diaminopimelate), EC 2.7.8.13
   Undecaprenyl phosphate + UDP-N-acetylmuramoyl-L-alanyl-D-glutamyl-meso-2,6-diaminopimeloyl-D-alanyl-D-alanine → Undecaprenyl-diphospho-N-acetylmuramoyl-L-alanyl-D-glutamyl-meso-2,6-diaminopimeloyl-D-alanyl-D-alanine + UMP  (cytosol)
   Genes: WP_018631931.1

72. UDP-N-acetylglucosamine-N-acetylmuramyl-(pentapeptide)pyrophosphoryl-undecaprenol N-acetylglucosamine transferase, EC 2.4.1.227
   UDP-N-acetyl-D-glucosamine + Undecaprenyl-diphospho-N-acetylmuramoyl-L-alanyl-D-glutamyl-meso-2,6-diaminopimeloyl-D-alanyl-D-alanine → H+ + Undecaprenyl-diphospho-N-acetylmuramoyl-(N-acetylglucosamine)-L-ala-D-glu-meso-2,6-diaminopimeloyl-D-ala-D-ala + UDP  (cytosol)
   Genes: WP_018631934.1

73. Ethanolamine ammonia-lyase, EC 4.3.1.7
   Ethanolamine → Acetaldehyde + Ammonium  (cytosol)

74. Fatty-acid-CoA ligase (decanoate transport via vectoral Co-A coupling)
   ATP [cytosol] + Coenzyme A [cytosol] + Decanoate (n-C10:0) [periplasm] + H+ [periplasm] → AMP [cytosol] + Decanoyl-CoA (n-C10:0CoA) [cytosol] + H+ [cytosol] + Diphosphate [cytosol]
   Genes: WP_018631501.1 or WP_018633852.1 or WP_018634154.1 or WP_018634378.1 or WP_051085783.1 or WP_083922899.1

75. Fatty-acid-CoA ligase (dodecanoate transport via vectoral Co-A coupling)
   ATP [cytosol] + Coenzyme A [cytosol] + Dodecanoate (n-C12:0) [periplasm] + H+ [periplasm] → AMP [cytosol] + Dodecanoyl-CoA (n-C12:0CoA) [cytosol] + H+ [cytosol] + Diphosphate [cytosol]
   Genes: WP_018631501.1 or WP_018633852.1 or WP_018634154.1 or WP_018634378.1 or WP_051085783.1 or WP_083922899.1

76. Fatty-acid-CoA ligase (tetradecanoate transport via vectoral Co-A coupling)
   ATP [cytosol] + Coenzyme A [cytosol] + H+ [periplasm] + Tetradecanoate (n-C14:0) [periplasm] → AMP [cytosol] + H+ [cytosol] + Diphosphate [cytosol] + Tetradecanoyl-CoA (n-C14:0CoA) [cytosol]
   Genes: WP_018631501.1 or WP_018633852.1 or WP_018634154.1 or WP_018634378.1 or WP_051085783.1 or WP_083922899.1

77. Fatty-acid-CoA thioesterase (tetradecanoate), EC 3.1.2.2
   H2O + Tetradecanoyl-CoA (n-C14:0CoA) → Coenzyme A + H+ + Tetradecanoate (n-C14:0)  (cytosol)
   Genes: WP_018632997.1

78. Fatty-acid-CoA ligase (tetradecenoate transport via vectoral Co-A coupling)
   ATP [cytosol] + Coenzyme A [cytosol] + H+ [periplasm] + Tetradecenoate (n-C14:1) [periplasm] → AMP [cytosol] + H+ [cytosol] + Diphosphate [cytosol] + Tetradecenoyl-CoA (n-C14:1CoA) [cytosol]
   Genes: WP_018631501.1 or WP_018633852.1 or WP_018634154.1 or WP_051085783.1 or WP_083922899.1

79. Fatty-acid-CoA thioesterase (tetradecenoate)
   H2O + Tetradecenoyl-CoA (n-C14:1CoA) → Coenzyme A + H+ + Tetradecenoate (n-C14:1)  (cytosol)

80. Fatty-acid-CoA ligase (hexadecanoate transport via vectoral Co-A coupling)
   ATP [cytosol] + Coenzyme A [cytosol] + H+ [periplasm] + Hexadecanoate (n-C16:0) [periplasm] → AMP [cytosol] + H+ [cytosol] + Palmitoyl-CoA (n-C16:0CoA) [cytosol] + Diphosphate [cytosol]
   Genes: WP_018631501.1 or WP_018633852.1 or WP_018634154.1 or WP_018634378.1 or WP_051085783.1 or WP_083922899.1

81. Fatty-acid-CoA thioesterase (hexadecanoate), EC 3.1.2.22
   H2O + Palmitoyl-CoA (n-C16:0CoA) → Coenzyme A + H+ + Hexadecanoate (n-C16:0)  (cytosol)
   Genes: WP_018632997.1

82. Fatty-acid-CoA ligase (hexadecenoate transport via vectoral Co-A coupling)
   ATP [cytosol] + Coenzyme A [cytosol] + H+ [periplasm] + Hexadecenoate (n-C16:1) [periplasm] → AMP [cytosol] + H+ [cytosol] + Hexadecenoyl-CoA (n-C16:1CoA) [cytosol] + Diphosphate [cytosol]
   Genes: WP_018631501.1 or WP_018633852.1 or WP_018634154.1 or WP_051085783.1 or WP_083922899.1

83. Fatty-acid-CoA thioesterase (hexadecenoate)
   H2O + Hexadecenoyl-CoA (n-C16:1CoA) → Coenzyme A + H+ + Hexadecenoate (n-C16:1)  (cytosol)
   Genes: WP_018632997.1

84. Fatty-acid-CoA ligase (octadecanoate transport via vectoral Co-A coupling)
   ATP [cytosol] + Coenzyme A [cytosol] + H+ [periplasm] + Octadecanoate (n-C18:0) [periplasm] → AMP [cytosol] + H+ [cytosol] + Diphosphate [cytosol] + Stearoyl-CoA (n-C18:0CoA) [cytosol]
   Genes: WP_018631501.1 or WP_018633852.1 or WP_018634154.1 or WP_051085783.1 or WP_083922899.1

85. Fatty-acid-CoA thioesterase (octadecanoate), EC 3.1.2.2
   H2O + Stearoyl-CoA (n-C18:0CoA) → Coenzyme A + H+ + Octadecanoate (n-C18:0)  (cytosol)

86. Fatty-acid-CoA ligase (octadecenoate transport via vectoral Co-A coupling)
   ATP [cytosol] + Coenzyme A [cytosol] + H+ [periplasm] + Octadecenoate (n-C18:1) [periplasm] → AMP [cytosol] + H+ [cytosol] + Octadecenoyl-CoA (n-C18:1CoA) [cytosol] + Diphosphate [cytosol]
   Genes: WP_018631501.1 or WP_018633852.1 or WP_018634154.1 or WP_051085783.1 or WP_083922899.1

87. Fatty-acid-CoA thioesterase (octadecenoate)
   H2O + Octadecenoyl-CoA (n-C18:1CoA) → Coenzyme A + H+ + Octadecenoate (n-C18:1)  (cytosol)

88. Fatty-acid-CoA ligase (hexanoate transport via vectoral Co-A coupling)
   ATP [cytosol] + Coenzyme A [cytosol] + H+ [periplasm] + Hexanoate (n-C6:0) [periplasm] → AMP [cytosol] + H+ [cytosol] + Hexanoyl-CoA (n-C6:0CoA) [cytosol] + Diphosphate [cytosol]
   Genes: WP_018631501.1 or WP_018633852.1 or WP_018634154.1 or WP_018634378.1 or WP_051085783.1 or WP_083922899.1

89. Fatty-acid-CoA ligase (octanoate transport via vectoral Co-A coupling)
   ATP [cytosol] + Coenzyme A [cytosol] + H+ [periplasm] + Octanoate (n-C8:0) [periplasm] → AMP [cytosol] + H+ [cytosol] + Octanoyl-CoA (n-C8:0CoA) [cytosol] + Diphosphate [cytosol]
   Genes: WP_018631501.1 or WP_018633852.1 or WP_018634154.1 or WP_018634378.1 or WP_051085783.1 or WP_083922899.1

90. Fatty-acid-CoA thioesterase (octanoate)
   H2O + Octanoyl-CoA (n-C8:0CoA) → Coenzyme A + H+ + Octanoate (n-C8:0)  (cytosol)

91. Glucosamine-1-phosphate N-acetyltransferase, EC 2.3.1.157
   Acetyl-CoA + D-Glucosamine 1-phosphate → N-Acetyl-D-glucosamine 1-phosphate + Coenzyme A + H+  (cytosol)
   Genes: WP_018632070.1 or WP_018632641.1

92. UDP-N-acetylglucosamine diphosphorylase, EC 2.7.7.23
   N-Acetyl-D-glucosamine 1-phosphate + H+ + UTP → Diphosphate + UDP-N-acetyl-D-glucosamine  (cytosol)
   Genes: WP_018632070.1 or WP_018632641.1

93. UDP-N-acetylglucosamine 1-carboxyvinyltransferase, EC 2.5.1.7
   Phosphoenolpyruvate + UDP-N-acetyl-D-glucosamine → Phosphate + UDP-N-acetyl-3-O-(1-carboxyvinyl)-D-glucosamine  (cytosol)
   Genes: WP_018632018.1

94. UDP-N-acetylenolpyruvoylglucosamine reductase, EC 1.3.1.98
   H+ + Nicotinamide adenine dinucleotide phosphate - reduced + UDP-N-acetyl-3-O-(1-carboxyvinyl)-D-glucosamine → Nicotinamide adenine dinucleotide phosphate + UDP-N-acetylmuramate  (cytosol)
   Genes: WP_018632674.1

95. UDP-N-acetylmuramoyl-L-alanine synthetase, EC 6.3.2.8
   L-Alanine + ATP + UDP-N-acetylmuramate → ADP + H+ + Phosphate + UDP-N-acetylmuramoyl-L-alanine  (cytosol)
   Genes: WP_018632673.1

96. UDP-N-acetylmuramoyl-L-alanyl-D-glutamate synthetase, EC 6.3.2.9
   ATP + D-Glutamate + UDP-N-acetylmuramoyl-L-alanine → ADP + H+ + Phosphate + UDP-N-acetylmuramoyl-L-alanyl-D-glutamate  (cytosol)
   Genes: WP_018631932.1

97. UDP-N-acetylmuramoyl-L-alanyl-D-glutamyl-meso-2,6-diaminopimelate synthetase, EC 6.3.2.13
   Meso-2,6-Diaminoheptanedioate + ATP + UDP-N-acetylmuramoyl-L-alanyl-D-glutamate → ADP + H+ + Phosphate + UDP-N-acetylmuramoyl-L-alanyl-D-gamma-glutamyl-meso-2,6-diaminopimelate  (cytosol)
   Genes: WP_018631929.1

98. UTP-glucose-1-phosphate uridylyltransferase (irreversible), EC 2.7.7.9
   D-Glucose 1-phosphate + H+ + UTP → Diphosphate + UDPglucose  (cytosol)
   Genes: WP_018633554.1

99. UDPglucose 6-dehydrogenase, EC 1.1.1.22
   H2O + 2 Nicotinamide adenine dinucleotide + UDPglucose → 3 H+ + 2 Nicotinamide adenine dinucleotide - reduced + UDP-D-glucuronate  (cytosol)
   Genes: WP_018633427.1

100. Glutamine-fructose-6-phosphate transaminase, EC 2.6.1.16
   D-Fructose 6-phosphate + L-Glutamine → D-Glucosamine 6-phosphate + L-Glutamate  (cytosol)
   Genes: WP_018632643.1

101. Phosphoglucosamine mutase, EC 5.4.2.10
   D-Glucosamine 1-phosphate ⇌ D-Glucosamine 6-phosphate  (cytosol)
   Genes: WP_018633992.1 or WP_018634205.1

102. Glutamate racemase, EC 5.1.1.3
   D-Glutamate ⇌ L-Glutamate  (cytosol)
   Genes: WP_018631900.1

103. Murein D,D-carboxypeptidase (murein5px4p) (periplasm), EC 3.4.16.4
   H2O + Two disacharide linked murein units, pentapeptide crosslinked tetrapeptide (A2pm->D-ala) (middle of chain) → D-Alanine + Two disacharide linked murein units, tetrapeptide corsslinked tetrapeptide (A2pm->D-ala) (middle of chain)  (extracellular space)
   Genes: WP_018632393.1

104. Murein D,D-carboxypeptidase (murein5px4px4p) (periplasm), EC 3.4.16.4
   H2O + Three disacharide linked murein units (pentapeptide crosslinked tetrapeptide (A2pm->D-ala) tetrapeptide corsslinked tetrapeptide (A2pm->D-ala)) (middle of chain) → D-Alanine + Three disacharide linked murein units (tetrapeptide crosslinked tetrapeptide (A2pm->D-ala) & tetrapeptide corsslinked tetrapeptide (A2pm->D-ala)) (middle of chain)  (extracellular space)
   Genes: WP_018632393.1

105. Murein D,D-carboxypeptidase (murein5p5p) (periplasm), EC 3.4.16.4
   H2O + Two linked disacharide pentapeptide murein units (uncrosslinked, middle of chain) → D-Alanine + Two linked disacharide pentapeptide and tetrapeptide murein units (uncrosslinked, middle of chain)  (extracellular space)
   Genes: WP_018632393.1

106. Murein D,D-carboxypeptidase (murein5p4p) (periplasm), EC 3.4.16.4
   H2O + Two linked disacharide pentapeptide and tetrapeptide murein units (uncrosslinked, middle of chain) → D-Alanine + Two linked disacharide tetrapeptide murein units (uncrosslinked, middle of chain)  (extracellular space)
   Genes: WP_018632393.1

107. Murein D,D-carboxypeptidase (murein5p3p) (periplasm), EC 3.4.16.4
   H2O + Two linked disacharide pentapeptide and tripeptide murein units (uncrosslinked, middle of chain) → D-Alanine + Two linked disacharide tetrapeptide and tripeptide murein units (uncrosslinked, middle of chain)  (extracellular space)
   Genes: WP_018632393.1

108. Myo-inositol 1-phosphatase, EC 3.1.3.25
   H2O + 1D-myo-Inositol 1-phosphate → Myo-Inositol + Phosphate  (cytosol)
   Genes: WP_018631604.1 or WP_018632399.1

109. Undecaprenyl-diphosphatase
   H2O + Undecaprenyl diphosphate → H+ + Phosphate + Undecaprenyl phosphate  (cytosol)
   Genes: WP_018631301.1

110. Undecaprenyl-diphosphatase (periplasm)
   H2O + Undecaprenyl diphosphate → H+ + Phosphate + Undecaprenyl phosphate  (extracellular space)
   Genes: WP_018631301.1

111. GDP-mannose phyrophosphatase, EC 3.6.1.21
   GDP-D-mannose + H2O → GMP + 2 H+ + D-Mannose 1-phosphate  (cytosol)

112. Mannose-1-phosphate guanylyltransferase (GDP), EC 2.7.7.22
   GDP + H+ + D-Mannose 1-phosphate → GDP-D-mannose + Phosphate  (cytosol)
   Genes: WP_018633991.1